Haecon_GEMv07 (haecon-GEM): Bile acid recycling
Organism: Haemonchus contortus
7 reactions and 8 genes.

- H2O + sulfoglycolithocholate => glycolithocholate + H+ + sulfate in the cytosol. MAR01847, encoded by V3C99_011419 or V3C99_014604 or V3C99_014609. PMID 1606923, 10049998.
- ATP [cytosol] + chenodiol [cytosol] + H2O [cytosol] => ADP [cytosol] + chenodiol [extracellular] + H+ [cytosol] + Pi [cytosol]. MAR01853, encoded by V3C99_017265. PMID 14716480, 15209530, 15297262.
- ATP [cytosol] + glycocholate [cytosol] + H2O [cytosol] => ADP [cytosol] + glycocholate [extracellular] + H+ [cytosol] + Pi [cytosol]. MAR01868, encoded by V3C99_010198 or V3C99_011756 or V3C99_013539 or V3C99_017265 or V3C99_019165. PMID 12663868, 17404808, 11076396.
- ATP [cytosol] + H2O [cytosol] + taurocholate [cytosol] => ADP [cytosol] + H+ [cytosol] + Pi [cytosol] + taurocholate [extracellular]. MAR01870, encoded by V3C99_010198 or V3C99_011756 or V3C99_013539 or V3C99_017265 or V3C99_019165. PMID 12663868, 17404808, 11076396.
- ATP [cytosol] + H2O [cytosol] + taurochenodeoxycholate [cytosol] => ADP [cytosol] + H+ [cytosol] + Pi [cytosol] + taurochenodeoxycholate [extracellular]. MAR01872, encoded by V3C99_010198 or V3C99_011756 or V3C99_013539 or V3C99_017265. PMID 12663868, 17404808, 11076396.
- ATP [cytosol] + glycochenodeoxycholate [cytosol] + H2O [cytosol] => ADP [cytosol] + glycochenodeoxycholate [extracellular] + H+ [cytosol] + Pi [cytosol]. MAR01874, encoded by V3C99_010198 or V3C99_011756 or V3C99_013539 or V3C99_017265. PMID 12663868, 17404808, 11076396.
- ATP [cytosol] + bilirubin-bisglucuronoside [cytosol] + H2O [cytosol] => ADP [cytosol] + bilirubin-bisglucuronoside [extracellular] + H+ [cytosol] + Pi [cytosol]. MAR01896, encoded by V3C99_017265. PMID 16983557, 16847695.